One subsystem of EMBL GEMs Acetobacter orientalis 21F 2, a genome-scale metabolic model of Acetobacter orientalis 21F 2: 109 reactions and 40 genes.
The model file names no subsystems; reactions are grouped by the subsystem or pathway that their identifiers have in BiGG, VMH, KEGG or MetaCyc, so a group may be only a fragment of its pathway.

- Acetoacetyl-ACP + H+ + Nicotinamide adenine dinucleotide phosphate - reduced <-> (3R)-3-Hydroxyacyl-[acyl-carrier protein] + Nicotinamide adenine dinucleotide phosphate in the cytosol. 3-oxoacyl-[acyl-carrier-protein] reductase (n-C4:0) (EC 1.1.1.100), encoded by WP_048839836.1 or WP_048840511.1 or WP_048841307.1 or WP_048841757.1.
- (3R)-3-Hydroxyacyl-[acyl-carrier protein] -> But-2-enoyl-[acyl-carrier protein] + H2O in the cytosol. 3-hydroxyacyl-[acyl-carrier-protein] dehydratase (n-C4:0) (EC 4.2.1.58), encoded by WP_048840535.1.
- But-2-enoyl-[acyl-carrier protein] + H+ + Nicotinamide adenine dinucleotide - reduced -> Butyryl-ACP (n-C4:0ACP) + Nicotinamide adenine dinucleotide in the cytosol. Enoyl-[acyl-carrier-protein] reductase (NADH) (n-C4:0) (EC 2.3.1.-), encoded by fabI or WP_048841828.1.
- Butyryl-ACP (n-C4:0ACP) + H+ + Malonyl-[acyl-carrier protein] -> 3-Oxohexanoyl-[acyl-carrier protein] + Acyl carrier protein + CO2 in the cytosol. 3-oxoacyl-[acyl-carrier-protein] synthase (n-C6:0) (EC 2.3.1.86), encoded by ACZKOO_RS12300 or WP_048840320.1 or fabF.
- 3-Oxohexanoyl-[acyl-carrier protein] + H+ + Nicotinamide adenine dinucleotide phosphate - reduced <-> (R)-3-Hydroxyhexanoyl-[acyl-carrier protein] + Nicotinamide adenine dinucleotide phosphate in the cytosol. 3-oxoacyl-[acyl-carrier-protein] reductase (n-C6:0) (EC 2.3.1.86), encoded by WP_048839836.1 or WP_048840511.1 or WP_048841307.1 or WP_048841757.1.
- (R)-3-Hydroxyhexanoyl-[acyl-carrier protein] -> H2O + Trans-Hex-2-enoyl-[acyl-carrier protein] in the cytosol. 3-hydroxyacyl-[acyl-carrier-protein] dehydratase (n-C6:0) (EC 4.2.1.59), encoded by WP_048840535.1.
- H+ + Nicotinamide adenine dinucleotide - reduced + Trans-Hex-2-enoyl-[acyl-carrier protein] -> Hexanoyl-ACP (n-C6:0ACP) + Nicotinamide adenine dinucleotide in the cytosol. Enoyl-[acyl-carrier-protein] reductase (NADH) (n-C6:0) (EC 2.3.1.-), encoded by fabI or WP_048841828.1.
- H+ + Hexanoyl-ACP (n-C6:0ACP) + Malonyl-[acyl-carrier protein] -> 3-Oxooctanoyl-[acyl-carrier protein] + Acyl carrier protein + CO2 in the cytosol. 3-oxoacyl-[acyl-carrier-protein] synthase (n-C8:0) (EC 2.3.1.86), encoded by ACZKOO_RS12300 or WP_048840320.1 or fabF.
- 3-Oxooctanoyl-[acyl-carrier protein] + H+ + Nicotinamide adenine dinucleotide phosphate - reduced <-> (R)-3-Hydroxyoctanoyl-[acyl-carrier protein] + Nicotinamide adenine dinucleotide phosphate in the cytosol. 3-oxoacyl-[acyl-carrier-protein] reductase (n-C8:0) (EC 2.3.1.86), encoded by WP_048839836.1 or WP_048840511.1 or WP_048841307.1 or WP_048841757.1.
- (R)-3-Hydroxyoctanoyl-[acyl-carrier protein] -> H2O + Trans-Oct-2-enoyl-[acyl-carrier protein] in the cytosol. 3-hydroxyacyl-[acyl-carrier-protein] dehydratase (n-C8:0) (EC 4.2.1.59), encoded by WP_048840535.1.
- H+ + Nicotinamide adenine dinucleotide - reduced + Trans-Oct-2-enoyl-[acyl-carrier protein] -> Nicotinamide adenine dinucleotide + Octanoyl-ACP (n-C8:0ACP) in the cytosol. Enoyl-[acyl-carrier-protein] reductase (NADH) (n-C8:0) (EC 2.3.1.-), encoded by fabI or WP_048841828.1.
- H+ + Malonyl-[acyl-carrier protein] + Octanoyl-ACP (n-C8:0ACP) -> 3-Oxodecanoyl-[acyl-carrier protein] + Acyl carrier protein + CO2 in the cytosol. 3-oxoacyl-[acyl-carrier-protein] synthase (n-C10:0) (EC 2.3.1.86), encoded by ACZKOO_RS12300 or WP_048840320.1 or fabF.
- 3-Oxodecanoyl-[acyl-carrier protein] + H+ + Nicotinamide adenine dinucleotide phosphate - reduced <-> (R)-3-Hydroxydecanoyl-[acyl-carrier protein] + Nicotinamide adenine dinucleotide phosphate in the cytosol. 3-oxoacyl-[acyl-carrier-protein] reductase (n-C10:0) (EC 2.3.1.86), encoded by WP_048839836.1 or WP_048840511.1 or WP_048841307.1 or WP_048841757.1.
- (R)-3-Hydroxydecanoyl-[acyl-carrier protein] -> H2O + Trans-Dec-2-enoyl-[acyl-carrier protein] in the cytosol. 3-hydroxyacyl-[acyl-carrier-protein] dehydratase (n-C10:0) (EC 4.2.1.59), encoded by WP_048840535.1.
- H+ + Nicotinamide adenine dinucleotide - reduced + Trans-Dec-2-enoyl-[acyl-carrier protein] -> Decanoyl-ACP (n-C10:0ACP) + Nicotinamide adenine dinucleotide in the cytosol. Enoyl-[acyl-carrier-protein] reductase (NADH) (n-C10:0) (EC 2.3.1.-), encoded by fabI or WP_048841828.1.
- Decanoyl-ACP (n-C10:0ACP) + H+ + Malonyl-[acyl-carrier protein] -> 3-Oxododecanoyl-[acyl-carrier protein] + Acyl carrier protein + CO2 in the cytosol. 3-oxoacyl-[acyl-carrier-protein] synthase (n-C12:0) (EC 2.3.1.86), encoded by ACZKOO_RS12300 or WP_048840320.1 or fabF.
- 3-Oxododecanoyl-[acyl-carrier protein] + H+ + Nicotinamide adenine dinucleotide phosphate - reduced <-> (R)-3-Hydroxydodecanoyl-[acyl-carrier protein] + Nicotinamide adenine dinucleotide phosphate in the cytosol. 3-oxoacyl-[acyl-carrier-protein] reductase (n-C12:0) (EC 2.3.1.86), encoded by WP_048839836.1 or WP_048840511.1 or WP_048841307.1 or WP_048841757.1.
- (R)-3-Hydroxydodecanoyl-[acyl-carrier protein] -> H2O + Trans-Dodec-2-enoyl-[acyl-carrier protein] in the cytosol. 3-hydroxyacyl-[acyl-carrier-protein] dehydratase (n-C12:0) (EC 4.2.1.59), encoded by WP_048840535.1.
- H+ + Nicotinamide adenine dinucleotide - reduced + Trans-Dodec-2-enoyl-[acyl-carrier protein] -> Dodecanoyl-ACP (n-C12:0ACP) + Nicotinamide adenine dinucleotide in the cytosol. Enoyl-[acyl-carrier-protein] reductase (NADH) (n-C12:0) (EC 2.3.1.-), encoded by fabI or WP_048841828.1.
- Dodecanoyl-ACP (n-C12:0ACP) + H+ + Malonyl-[acyl-carrier protein] -> 3-Oxotetradecanoyl-[acyl-carrier protein] + Acyl carrier protein + CO2 in the cytosol. 3-oxoacyl-[acyl-carrier-protein] synthase (n-C14:0) (EC 2.3.1.86), encoded by ACZKOO_RS12300 or WP_048840320.1 or fabF.
- 3-Oxotetradecanoyl-[acyl-carrier protein] + H+ + Nicotinamide adenine dinucleotide phosphate - reduced <-> (R)-3-Hydroxytetradecanoyl-[acyl-carrier protein] + Nicotinamide adenine dinucleotide phosphate in the cytosol. 3-oxoacyl-[acyl-carrier-protein] reductase (n-C14:0) (EC 2.3.1.86), encoded by WP_048839836.1 or WP_048840511.1 or WP_048841307.1 or WP_048841757.1.
- (R)-3-Hydroxytetradecanoyl-[acyl-carrier protein] -> H2O + Trans-Tetradec-2-enoyl-[acyl-carrier protein] in the cytosol. 3-hydroxyacyl-[acyl-carrier-protein] dehydratase (n-C14:0) (EC 4.2.1.59), encoded by WP_048840535.1.
- H+ + Nicotinamide adenine dinucleotide - reduced + Trans-Tetradec-2-enoyl-[acyl-carrier protein] -> Myristoyl-ACP (n-C14:0ACP) + Nicotinamide adenine dinucleotide in the cytosol. Enoyl-[acyl-carrier-protein] reductase (NADH) (n-C14:0) (EC 2.3.1.-), encoded by fabI or WP_048841828.1.
- H+ + Malonyl-[acyl-carrier protein] + Myristoyl-ACP (n-C14:0ACP) -> 3-Oxohexadecanoyl-[acyl-carrier protein] + Acyl carrier protein + CO2 in the cytosol. 3-oxoacyl-[acyl-carrier-protein] synthase (n-C16:0) (EC 2.3.1.86), encoded by ACZKOO_RS12300 or WP_048840320.1 or fabF.
- 3-Oxohexadecanoyl-[acyl-carrier protein] + H+ + Nicotinamide adenine dinucleotide phosphate - reduced <-> R-3-hydroxypalmitoyl-[acyl-carrier protein] + Nicotinamide adenine dinucleotide phosphate in the cytosol. 3-oxoacyl-[acyl-carrier-protein] reductase (n-C16:0) (EC 2.3.1.86), encoded by WP_048839836.1 or WP_048840511.1 or WP_048841307.1 or WP_048841757.1.
- R-3-hydroxypalmitoyl-[acyl-carrier protein] -> H2O + Trans-Hexadec-2-enoyl-[acyl-carrier protein] in the cytosol. 3-hydroxyacyl-[acyl-carrier-protein] dehydratase (n-C16:0) (EC 4.2.1.59), encoded by WP_048840535.1.
- H+ + Nicotinamide adenine dinucleotide - reduced + Trans-Hexadec-2-enoyl-[acyl-carrier protein] -> Nicotinamide adenine dinucleotide + Palmitoyl-ACP (n-C16:0ACP) in the cytosol. Enoyl-[acyl-carrier-protein] reductase (NADH) (n-C16:0) (EC 1.3.1.9), encoded by fabI or WP_048841828.1.
- H+ + Malonyl-[acyl-carrier protein] + Palmitoyl-ACP (n-C16:0ACP) -> 3-Oxooctadecanoyl-[acyl-carrier protein] + Acyl carrier protein + CO2 in the cytosol. 3-oxoacyl-[acyl-carrier-protein] synthase (n-C18:0) (EC 2.3.1.41), encoded by ACZKOO_RS12300 or WP_048840320.1 or fabF.
- 3-Oxooctadecanoyl-[acyl-carrier protein] + H+ + Nicotinamide adenine dinucleotide phosphate - reduced <-> (R)-3-Hydroxyoctadecanoyl-[acyl-carrier protein] + Nicotinamide adenine dinucleotide phosphate in the cytosol. 3-oxoacyl-[acyl-carrier-protein] reductase (n-C18:0) (EC 1.1.1.100), encoded by WP_048839836.1 or WP_048840511.1 or WP_048841307.1 or WP_048841757.1.
- (R)-3-Hydroxyoctadecanoyl-[acyl-carrier protein] -> H2O + Trans-octadec-2-enoyl-[acyl-carrier protein] in the cytosol. 3-hydroxyacyl-[acyl-carrier-protein] dehydratase (n-C18:0) (EC 4.2.1.61), encoded by WP_048840535.1.
- H+ + Nicotinamide adenine dinucleotide - reduced + Trans-octadec-2-enoyl-[acyl-carrier protein] -> Nicotinamide adenine dinucleotide + Octadecanoyl-ACP (n-C18:0ACP) in the cytosol. Enoyl-[acyl-carrier-protein] reductase (NADH) (n-C18:0) (EC 1.3.1.9), encoded by fabI or WP_048841828.1.
- H+ + Nicotinamide adenine dinucleotide phosphate - reduced + Trans-octadec-2-enoyl-[acyl-carrier protein] -> Nicotinamide adenine dinucleotide phosphate + Octadecanoyl-ACP (n-C18:0ACP) in the cytosol. Enoyl-[acyl-carrier-protein] reductase (NADPH) (n-C18:0) (EC 1.3.1.10), encoded by fabI.
- Acyl carrier protein + ATP + Tetradecanoate (n-C14:0) -> AMP + Myristoyl-ACP (n-C14:0ACP) + Diphosphate in the cytosol. Acyl-[acyl-carrier-protein] synthetase (n-C14:0) (EC 6.2.1.20), no gene assigned.
- Acyl carrier protein + ATP + Hexadecanoate (n-C16:0) -> AMP + Palmitoyl-ACP (n-C16:0ACP) + Diphosphate in the cytosol. Acyl-[acyl-carrier-protein] synthetase  (n-C16:0) (EC 6.2.1.20), no gene assigned.
- Acyl carrier protein + ATP + Hexadecenoate (n-C16:1) -> AMP + Cis-hexadec-9-enoyl-[acyl-carrier protein] (n-C16:1) + Diphosphate in the cytosol. Acyl-[acyl-carrier-protein] synthetase  (n-C16:1), no gene assigned.
- H+ + Cis-hexadec-9-enoyl-[acyl-carrier protein] (n-C16:1) + Malonyl-[acyl-carrier protein] -> 3-oxo-cis-vacc-11-enoyl-[acyl-carrier protein] + Acyl carrier protein + CO2 in the cytosol. 3-oxoacyl-[acyl-carrier-protein] synthase (n-C18:1) (EC 2.3.1.179), encoded by ACZKOO_RS12300 or WP_048840320.1 or fabF.
- 3-oxo-cis-vacc-11-enoyl-[acyl-carrier protein] + H+ + Nicotinamide adenine dinucleotide phosphate - reduced -> (R)-3-hydroxy-cis-vacc-11-enoyl-[acyl-carrier protein] + Nicotinamide adenine dinucleotide phosphate in the cytosol. 3-oxoacyl-[acyl-carrier-protein] reductase (n-C18:1) (EC 1.1.1.100), encoded by WP_048839836.1 or WP_048840511.1 or WP_048841307.1 or WP_048841757.1.
- (R)-3-hydroxy-cis-vacc-11-enoyl-[acyl-carrier protein] -> H2O + Trans-3-cis-11-vacceoyl-[acyl-carrier protein] in the cytosol. 3-hydroxyacyl-[acyl-carrier-protein] dehydratase (n-C18:1) (EC 4.2.1.61), encoded by WP_048840535.1.
- H+ + Nicotinamide adenine dinucleotide - reduced + Trans-3-cis-11-vacceoyl-[acyl-carrier protein] -> Nicotinamide adenine dinucleotide + Cis-octadec-11-enoyl-[acyl-carrier protein] (n-C18:1) in the cytosol. Enoyl-[acyl-carrier-protein] reductase (NADH) (n-C18:1) (EC 1.3.1.9), encoded by fabI or WP_048841828.1.
- H+ + Nicotinamide adenine dinucleotide phosphate - reduced + Trans-3-cis-11-vacceoyl-[acyl-carrier protein] -> Nicotinamide adenine dinucleotide phosphate + Cis-octadec-11-enoyl-[acyl-carrier protein] (n-C18:1) in the cytosol. Enoyl-[acyl-carrier-protein] reductase (NADPH) (n-C18:1) (EC 1.3.1.10), encoded by fabI.
- Acyl carrier protein + ATP + Octadecanoate (n-C18:0) -> AMP + Octadecanoyl-ACP (n-C18:0ACP) + Diphosphate in the cytosol. Acyl-[acyl-carrier-protein] synthetase  (n-C18:0) (EC 6.2.1.20), no gene assigned.
- H+ + Nicotinamide adenine dinucleotide phosphate - reduced + Trans-Hexadec-2-enoyl-[acyl-carrier protein] -> Nicotinamide adenine dinucleotide phosphate + Palmitoyl-ACP (n-C16:0ACP) in the cytosol. Enoyl-[acyl-carrier-protein] reductase (NADPH) (n-C16:0) (EC 1.3.1.10), encoded by fabI.
- H+ + Nicotinamide adenine dinucleotide phosphate - reduced + Trans-Tetradec-2-enoyl-[acyl-carrier protein] -> Myristoyl-ACP (n-C14:0ACP) + Nicotinamide adenine dinucleotide phosphate in the cytosol. Enoyl-[acyl-carrier-protein] reductase (NADPH) (n-C14:0) (EC 2.3.1.86), encoded by fabI.
- H+ + Nicotinamide adenine dinucleotide phosphate - reduced + Trans-Dodec-2-enoyl-[acyl-carrier protein] -> Dodecanoyl-ACP (n-C12:0ACP) + Nicotinamide adenine dinucleotide phosphate in the cytosol. Enoyl-[acyl-carrier-protein] reductase (NADPH) (n-C12:0) (EC 2.3.1.86), encoded by fabI.
- H+ + Nicotinamide adenine dinucleotide phosphate - reduced + Trans-Dec-2-enoyl-[acyl-carrier protein] -> Decanoyl-ACP (n-C10:0ACP) + Nicotinamide adenine dinucleotide phosphate in the cytosol. Enoyl-[acyl-carrier-protein] reductase (NADPH) (n-C10:0) (EC 2.3.1.86), encoded by fabI.
- Trans-Dec-2-enoyl-[acyl-carrier protein] <-> Cis-dec-3-enoyl-[acyl-carrier protein] (n-C10:1) in the cytosol. Trans-2-decenoyl-ACP isomerase, encoded by WP_048840535.1.
- Cis-dec-3-enoyl-[acyl-carrier protein] (n-C10:1) + H+ + Malonyl-[acyl-carrier protein] -> 3-oxo-cis-dodec-5-enoyl-[acyl-carrier protein] + Acyl carrier protein + CO2 in the cytosol. 3-oxoacyl-[acyl-carrier-protein] synthase (n-C12:1) (EC 2.3.1.41), encoded by ACZKOO_RS12300 or WP_048840320.1 or fabF.
- 3-oxo-cis-dodec-5-enoyl-[acyl-carrier protein] + H+ + Nicotinamide adenine dinucleotide phosphate - reduced -> (R)-3-hydroxy-cis-dodec-5-enoyl-[acyl-carrier protein] + Nicotinamide adenine dinucleotide phosphate in the cytosol. 3-oxoacyl-[acyl-carrier-protein] reductase (n-C12:1) (EC 1.1.1.100), encoded by WP_048839836.1 or WP_048840511.1 or WP_048841307.1 or WP_048841757.1.
- (R)-3-hydroxy-cis-dodec-5-enoyl-[acyl-carrier protein] -> H2O + Trans-3-cis-5-dodecenoyl-[acyl-carrier protein] in the cytosol. 3-hydroxyacyl-[acyl-carrier-protein] dehydratase (n-C12:1) (EC 4.2.1.61), encoded by WP_048840535.1.
- H+ + Nicotinamide adenine dinucleotide - reduced + Trans-3-cis-5-dodecenoyl-[acyl-carrier protein] -> Cis-dodec-5-enoyl-[acyl-carrier protein] (n-C12:1) + Nicotinamide adenine dinucleotide in the cytosol. Enoyl-[acyl-carrier-protein] reductase (NADH) (n-C12:1) (EC 1.3.1.9), encoded by fabI or WP_048841828.1.
- Cis-dodec-5-enoyl-[acyl-carrier protein] (n-C12:1) + H+ + Malonyl-[acyl-carrier protein] -> 3-oxo-cis-myristol-7-eoyl-[acyl-carrier protein] + Acyl carrier protein + CO2 in the cytosol. 3-oxoacyl-[acyl-carrier-protein] synthase (n-C14:1) (EC 2.3.1.41), encoded by ACZKOO_RS12300 or WP_048840320.1 or fabF.
- 3-oxo-cis-myristol-7-eoyl-[acyl-carrier protein] + H+ + Nicotinamide adenine dinucleotide phosphate - reduced -> (R)-3-hydroxy-cis-myristol-7-eoyl-[acyl-carrier protein] + Nicotinamide adenine dinucleotide phosphate in the cytosol. 3-oxoacyl-[acyl-carrier-protein] reductase (n-C14:1) (EC 1.1.1.100), encoded by WP_048839836.1 or WP_048840511.1 or WP_048841307.1 or WP_048841757.1.
- (R)-3-hydroxy-cis-myristol-7-eoyl-[acyl-carrier protein] -> H2O + Trans-3-cis-7-myristoleoyl-[acyl-carrier protein] in the cytosol. 3-hydroxyacyl-[acyl-carrier-protein] dehydratase (n-C14:1) (EC 4.2.1.61), encoded by WP_048840535.1.
- H+ + Nicotinamide adenine dinucleotide - reduced + Trans-3-cis-7-myristoleoyl-[acyl-carrier protein] -> Nicotinamide adenine dinucleotide + Cis-tetradec-7-enoyl-[acyl-carrier protein] (n-C14:1) in the cytosol. Enoyl-[acyl-carrier-protein] reductase (NADH) (n-C14:1) (EC 1.3.1.9), encoded by fabI or WP_048841828.1.
- H+ + Malonyl-[acyl-carrier protein] + Cis-tetradec-7-enoyl-[acyl-carrier protein] (n-C14:1) -> 3-oxo-cis-palm-9-eoyl-[acyl-carrier protein] + Acyl carrier protein + CO2 in the cytosol. 3-oxoacyl-[acyl-carrier-protein] synthase (n-C16:1) (EC 2.3.1.41), encoded by ACZKOO_RS12300 or WP_048840320.1 or fabF.
- 3-oxo-cis-palm-9-eoyl-[acyl-carrier protein] + H+ + Nicotinamide adenine dinucleotide phosphate - reduced -> (R)-3-hydroxy-cis-palm-9-eoyl-[acyl-carrier protein] + Nicotinamide adenine dinucleotide phosphate in the cytosol. 3-oxoacyl-[acyl-carrier-protein] reductase (n-C16:1) (EC 1.1.1.100), encoded by WP_048839836.1 or WP_048840511.1 or WP_048841307.1 or WP_048841757.1.
- (R)-3-hydroxy-cis-palm-9-eoyl-[acyl-carrier protein] -> H2O + Trans-3-cis-9-palmitoleoyl-[acyl-carrier protein] in the cytosol. 3-hydroxyacyl-[acyl-carrier-protein] dehydratase (n-C16:1) (EC 4.2.1.61), encoded by WP_048840535.1.
- H+ + Nicotinamide adenine dinucleotide - reduced + Trans-3-cis-9-palmitoleoyl-[acyl-carrier protein] -> Cis-hexadec-9-enoyl-[acyl-carrier protein] (n-C16:1) + Nicotinamide adenine dinucleotide in the cytosol. Enoyl-[acyl-carrier-protein] reductase (NADH) (n-C16:1) (EC 1.3.1.9), encoded by fabI or WP_048841828.1.
- H+ + Nicotinamide adenine dinucleotide phosphate - reduced + Trans-3-cis-9-palmitoleoyl-[acyl-carrier protein] -> Cis-hexadec-9-enoyl-[acyl-carrier protein] (n-C16:1) + Nicotinamide adenine dinucleotide phosphate in the cytosol. Enoyl-[acyl-carrier-protein] reductase (NADPH) (n-C16:1) (EC 1.3.1.10), encoded by fabI.
- H+ + Nicotinamide adenine dinucleotide phosphate - reduced + Trans-3-cis-7-myristoleoyl-[acyl-carrier protein] -> Nicotinamide adenine dinucleotide phosphate + Cis-tetradec-7-enoyl-[acyl-carrier protein] (n-C14:1) in the cytosol. Enoyl-[acyl-carrier-protein] reductase (NADPH) (n-C14:1) (EC 1.3.1.10), encoded by fabI.
- H+ + Nicotinamide adenine dinucleotide phosphate - reduced + Trans-3-cis-5-dodecenoyl-[acyl-carrier protein] -> Cis-dodec-5-enoyl-[acyl-carrier protein] (n-C12:1) + Nicotinamide adenine dinucleotide phosphate in the cytosol. Enoyl-[acyl-carrier-protein] reductase (NADPH) (n-C12:1) (EC 1.3.1.10), encoded by fabI.
- H+ + Nicotinamide adenine dinucleotide phosphate - reduced + Trans-Oct-2-enoyl-[acyl-carrier protein] -> Nicotinamide adenine dinucleotide phosphate + Octanoyl-ACP (n-C8:0ACP) in the cytosol. Enoyl-[acyl-carrier-protein] reductase (NADPH) (n-C8:0) (EC 2.3.1.86), encoded by fabI.
- H+ + Nicotinamide adenine dinucleotide phosphate - reduced + Trans-Hex-2-enoyl-[acyl-carrier protein] -> Hexanoyl-ACP (n-C6:0ACP) + Nicotinamide adenine dinucleotide phosphate in the cytosol. Enoyl-[acyl-carrier-protein] reductase (NADPH) (n-C6:0) (EC 2.3.1.86), encoded by fabI.
- But-2-enoyl-[acyl-carrier protein] + H+ + Nicotinamide adenine dinucleotide phosphate - reduced -> Butyryl-ACP (n-C4:0ACP) + Nicotinamide adenine dinucleotide phosphate in the cytosol. Enoyl-[acyl-carrier-protein] reductase (NADPH) (n-C4:0) (EC 2.3.1.86), encoded by fabI.
- 2 D-Alanine + ATP <-> ADP + D-Alanyl-D-alanine + H+ + Phosphate in the cytosol. D-alanine-D-alanine ligase (reversible) (EC 6.3.2.4), encoded by WP_048840948.1.
- D-Alanyl-D-alanine + ATP + UDP-N-acetylmuramoyl-L-alanyl-D-gamma-glutamyl-meso-2,6-diaminopimelate -> ADP + H+ + Phosphate + UDP-N-acetylmuramoyl-L-alanyl-D-glutamyl-meso-2,6-diaminopimeloyl-D-alanyl-D-alanine in the cytosol. UDP-N-acetylmuramoyl-L-alanyl-D-glutamyl-meso-2,6-diaminopimeloyl-D-alanyl-D-alanine synthetase (EC 6.3.2.10), encoded by WP_048840955.1.
- Undecaprenyl phosphate + UDP-N-acetylmuramoyl-L-alanyl-D-glutamyl-meso-2,6-diaminopimeloyl-D-alanyl-D-alanine -> Undecaprenyl-diphospho-N-acetylmuramoyl-L-alanyl-D-glutamyl-meso-2,6-diaminopimeloyl-D-alanyl-D-alanine + UMP in the cytosol. Phospho-N-acetylmuramoyl-pentapeptide-transferase (meso-2,6-diaminopimelate) (EC 2.7.8.13), encoded by mraY.
- UDP-N-acetyl-D-glucosamine + Undecaprenyl-diphospho-N-acetylmuramoyl-L-alanyl-D-glutamyl-meso-2,6-diaminopimeloyl-D-alanyl-D-alanine -> H+ + Undecaprenyl-diphospho-N-acetylmuramoyl-(N-acetylglucosamine)-L-ala-D-glu-meso-2,6-diaminopimeloyl-D-ala-D-ala + UDP in the cytosol. UDP-N-acetylglucosamine-N-acetylmuramyl-(pentapeptide)pyrophosphoryl-undecaprenol N-acetylglucosamine transferase (EC 2.4.1.227), encoded by WP_048840951.1.
- H2O + Octadecenoyl-CoA (n-C18:1CoA) -> Coenzyme A + H+ + Octadecenoate (n-C18:1) in the cytosol. Fatty-acid-CoA thioesterase (octadecenoate), no gene assigned.
- H2O + Octanoyl-CoA (n-C8:0CoA) -> Coenzyme A + H+ + Octanoate (n-C8:0) in the cytosol. Fatty-acid-CoA thioesterase (octanoate), no gene assigned.
- ATP [cytosol] + Coenzyme A [cytosol] + Dodecanoate (n-C12:0) [periplasm] + H+ [periplasm] -> AMP [cytosol] + Dodecanoyl-CoA (n-C12:0CoA) [cytosol] + H+ [cytosol] + Diphosphate [cytosol]. Fatty-acid-CoA ligase (dodecanoate transport via vectoral Co-A coupling), encoded by WP_048840324.1.
- ATP [cytosol] + Coenzyme A [cytosol] + H+ [periplasm] + Tetradecanoate (n-C14:0) [periplasm] -> AMP [cytosol] + H+ [cytosol] + Diphosphate [cytosol] + Tetradecanoyl-CoA (n-C14:0CoA) [cytosol]. Fatty-acid-CoA ligase (tetradecanoate transport via vectoral Co-A coupling), encoded by WP_048840324.1.
- H2O + Tetradecanoyl-CoA (n-C14:0CoA) -> Coenzyme A + H+ + Tetradecanoate (n-C14:0) in the cytosol. Fatty-acid-CoA thioesterase (tetradecanoate) (EC 3.1.2.2), encoded by ACZKOO_RS04910.
- ATP [cytosol] + Coenzyme A [cytosol] + H+ [periplasm] + Tetradecenoate (n-C14:1) [periplasm] -> AMP [cytosol] + H+ [cytosol] + Diphosphate [cytosol] + Tetradecenoyl-CoA (n-C14:1CoA) [cytosol]. Fatty-acid-CoA ligase (tetradecenoate transport via vectoral Co-A coupling), no gene assigned.
- ATP [cytosol] + Coenzyme A [cytosol] + H+ [periplasm] + Hexadecanoate (n-C16:0) [periplasm] -> AMP [cytosol] + H+ [cytosol] + Palmitoyl-CoA (n-C16:0CoA) [cytosol] + Diphosphate [cytosol]. Fatty-acid-CoA ligase (hexadecanoate transport via vectoral Co-A coupling), encoded by WP_048840324.1.
- H2O + Palmitoyl-CoA (n-C16:0CoA) -> Coenzyme A + H+ + Hexadecanoate (n-C16:0) in the cytosol. Fatty-acid-CoA thioesterase (hexadecanoate) (EC 3.1.2.22), encoded by ACZKOO_RS04910.
- ATP [cytosol] + Coenzyme A [cytosol] + H+ [periplasm] + Hexadecenoate (n-C16:1) [periplasm] -> AMP [cytosol] + H+ [cytosol] + Hexadecenoyl-CoA (n-C16:1CoA) [cytosol] + Diphosphate [cytosol]. Fatty-acid-CoA ligase (hexadecenoate transport via vectoral Co-A coupling), no gene assigned.
- H2O + Hexadecenoyl-CoA (n-C16:1CoA) -> Coenzyme A + H+ + Hexadecenoate (n-C16:1) in the cytosol. Fatty-acid-CoA thioesterase (hexadecenoate), encoded by ACZKOO_RS04910.
- ATP [cytosol] + Coenzyme A [cytosol] + H+ [periplasm] + Hexanoate (n-C6:0) [periplasm] -> AMP [cytosol] + H+ [cytosol] + Hexanoyl-CoA (n-C6:0CoA) [cytosol] + Diphosphate [cytosol]. Fatty-acid-CoA ligase (hexanoate transport via vectoral Co-A coupling), encoded by WP_048840324.1.
- Acetyl-CoA + D-Glucosamine 1-phosphate -> N-Acetyl-D-glucosamine 1-phosphate + Coenzyme A + H+ in the cytosol. Glucosamine-1-phosphate N-acetyltransferase (EC 2.3.1.157), encoded by WP_048840274.1.
- N-Acetyl-D-glucosamine 1-phosphate + H+ + UTP -> Diphosphate + UDP-N-acetyl-D-glucosamine in the cytosol. UDP-N-acetylglucosamine diphosphorylase (EC 2.7.7.23), encoded by WP_048840274.1.
- Phosphoenolpyruvate + UDP-N-acetyl-D-glucosamine -> Phosphate + UDP-N-acetyl-3-O-(1-carboxyvinyl)-D-glucosamine in the cytosol. UDP-N-acetylglucosamine 1-carboxyvinyltransferase (EC 2.5.1.7), encoded by WP_048841397.1.
- H+ + Nicotinamide adenine dinucleotide phosphate - reduced + UDP-N-acetyl-3-O-(1-carboxyvinyl)-D-glucosamine -> Nicotinamide adenine dinucleotide phosphate + UDP-N-acetylmuramate in the cytosol. UDP-N-acetylenolpyruvoylglucosamine reductase (EC 1.3.1.98), encoded by WP_048840949.1.
- L-Alanine + ATP + UDP-N-acetylmuramate -> ADP + H+ + Phosphate + UDP-N-acetylmuramoyl-L-alanine in the cytosol. UDP-N-acetylmuramoyl-L-alanine synthetase (EC 6.3.2.8), encoded by murC.
- ATP + D-Glutamate + UDP-N-acetylmuramoyl-L-alanine -> ADP + H+ + Phosphate + UDP-N-acetylmuramoyl-L-alanyl-D-glutamate in the cytosol. UDP-N-acetylmuramoyl-L-alanyl-D-glutamate synthetase (EC 6.3.2.9), encoded by WP_048840953.1.
- Meso-2,6-Diaminoheptanedioate + ATP + UDP-N-acetylmuramoyl-L-alanyl-D-glutamate -> ADP + H+ + Phosphate + UDP-N-acetylmuramoyl-L-alanyl-D-gamma-glutamyl-meso-2,6-diaminopimelate in the cytosol. UDP-N-acetylmuramoyl-L-alanyl-D-glutamyl-meso-2,6-diaminopimelate synthetase (EC 6.3.2.13), encoded by WP_048840956.1.
- CTP + D-Glucose 1-phosphate + H+ <-> Diphosphate + CDP-glucose in the cytosol. Alpha-D-glucose cytidylyltransferase (EC 2.7.7.33), no gene assigned.
- CDP-glucose -> H2O + CDP-4-dehydro-6-deoxy-D-glucose in the cytosol. CDP glucose 4 6 dehydratase (EC 4.2.1.45), no gene assigned.
- H+ + Nicotinamide adenine dinucleotide - reduced + CDP-4-dehydro-6-deoxy-D-glucose -> H2O + Nicotinamide adenine dinucleotide + CDP-4-dehydro-3-6-dideoxy-D-glucose in the cytosol. CDP 4 dehydro 6 deoxyglucose reductase, no gene assigned.
- H+ + Nicotinamide adenine dinucleotide - reduced + CDP-4-dehydro-3-6-dideoxy-D-glucose -> Nicotinamide adenine dinucleotide + CDP-abequose in the cytosol. CDP abequose synthase, no gene assigned.
- DTTP + D-Glucose 1-phosphate + H+ -> DTDPglucose + Diphosphate in the cytosol. Glucose-1-phosphate thymidylyltransferase (EC 2.7.7.24), encoded by WP_048842178.1.
- DTDPglucose -> DTDP-4-dehydro-6-deoxy-D-glucose + H2O in the cytosol. DTDPglucose 4,6-dehydratase (EC 4.2.1.46), encoded by WP_048840336.1 or WP_048840752.1 or WP_048842177.1.
- DTDP-4-dehydro-6-deoxy-D-glucose -> DTDP-4-dehydro-6-deoxy-L-mannose in the cytosol. DTDP-4-dehydrorhamnose 3,5-epimerase (EC 5.1.3.13), encoded by WP_048840868.1.
- DTDP-4-dehydro-6-deoxy-L-mannose + H+ + Nicotinamide adenine dinucleotide phosphate - reduced -> DTDP-L-rhamnose + Nicotinamide adenine dinucleotide phosphate in the cytosol. DTDP-4-dehydrorhamnose reductase (EC 1.1.1.133), encoded by WP_048840754.1.
- D-Glucose 1-phosphate + H+ + UTP -> Diphosphate + UDPglucose in the cytosol. UTP-glucose-1-phosphate uridylyltransferase (irreversible) (EC 2.7.7.9), encoded by galU.
- H2O + 2 Nicotinamide adenine dinucleotide + UDPglucose -> 3 H+ + 2 Nicotinamide adenine dinucleotide - reduced + UDP-D-glucuronate in the cytosol. UDPglucose 6-dehydrogenase (EC 1.1.1.22), encoded by WP_048840665.1.
- D-Fructose 6-phosphate + L-Glutamine -> D-Glucosamine 6-phosphate + L-Glutamate in the cytosol. Glutamine-fructose-6-phosphate transaminase (EC 2.6.1.16), encoded by WP_048840273.1.
- D-Glucosamine 1-phosphate <-> D-Glucosamine 6-phosphate in the cytosol. Phosphoglucosamine mutase (EC 5.4.2.10), encoded by WP_048839911.1 or WP_048840771.1.
- D-Glutamate <-> L-Glutamate in the cytosol. Glutamate racemase (EC 5.1.1.3), encoded by WP_048841653.1.
- GDP + H+ + D-Mannose 1-phosphate -> GDP-D-mannose + Phosphate in the cytosol. Mannose-1-phosphate guanylyltransferase (GDP) (EC 2.7.7.22), encoded by WP_048840216.1.
- H2O + Two disacharide linked murein units, pentapeptide crosslinked tetrapeptide (A2pm->D-ala) (middle of chain) -> D-Alanine + Two disacharide linked murein units, tetrapeptide corsslinked tetrapeptide (A2pm->D-ala) (middle of chain) in the extracellular space. Murein D,D-carboxypeptidase (murein5px4p) (periplasm) (EC 3.4.16.4), encoded by WP_048842206.1.
- H2O + Three disacharide linked murein units (pentapeptide crosslinked tetrapeptide (A2pm->D-ala) tetrapeptide corsslinked tetrapeptide (A2pm->D-ala)) (middle of chain) -> D-Alanine + Three disacharide linked murein units (tetrapeptide crosslinked tetrapeptide (A2pm->D-ala) & tetrapeptide corsslinked tetrapeptide (A2pm->D-ala)) (middle of chain) in the extracellular space. Murein D,D-carboxypeptidase (murein5px4px4p) (periplasm) (EC 3.4.16.4), encoded by WP_048842206.1.
- H2O + Two linked disacharide pentapeptide murein units (uncrosslinked, middle of chain) -> D-Alanine + Two linked disacharide pentapeptide and tetrapeptide murein units (uncrosslinked, middle of chain) in the extracellular space. Murein D,D-carboxypeptidase (murein5p5p) (periplasm) (EC 3.4.16.4), encoded by WP_048842206.1.
- H2O + Two linked disacharide pentapeptide and tetrapeptide murein units (uncrosslinked, middle of chain) -> D-Alanine + Two linked disacharide tetrapeptide murein units (uncrosslinked, middle of chain) in the extracellular space. Murein D,D-carboxypeptidase (murein5p4p) (periplasm) (EC 3.4.16.4), encoded by WP_048842206.1.
- H2O + Two linked disacharide pentapeptide and tripeptide murein units (uncrosslinked, middle of chain) -> D-Alanine + Two linked disacharide tetrapeptide and tripeptide murein units (uncrosslinked, middle of chain) in the extracellular space. Murein D,D-carboxypeptidase (murein5p3p) (periplasm) (EC 3.4.16.4), encoded by WP_048842206.1.
- H2O + 1D-myo-Inositol 1-phosphate -> Myo-Inositol + Phosphate in the cytosol. Myo-inositol 1-phosphatase (EC 3.1.3.25), encoded by WP_048840147.1 or WP_048841752.1 or WP_048841768.1.
- Acetyl-CoA + Undecaprenyl diphosphate galactose-rhamnose-mannose-abequose -> Coenzyme A + Undecaprenyl diphosphate galactose-rhamnose-mannose-abequose-acetyl in the cytosol. O-antigen Acetyl-Transferase, no gene assigned.
- H2O + Undecaprenyl diphosphate -> H+ + Phosphate + Undecaprenyl phosphate in the cytosol. Undecaprenyl-diphosphatase, encoded by ACZKOO_RS01275.
- H2O + Undecaprenyl diphosphate -> H+ + Phosphate + Undecaprenyl phosphate in the extracellular space. Undecaprenyl-diphosphatase (periplasm), encoded by ACZKOO_RS01275.

Subsystem: Cell Envelope Biosynthesis